Organism: Bacillus smithii 7_3_47FAA. Proteins placed by automatic annotation (unreviewed entries).

Member: methylisocitrate lyase (EC 4.1.3.30). Genes: HMPREF1015_01786 (G9QKU7)
  (2S,3R)-3-hydroxybutane-1,2,3-tricarboxylate = pyruvate + succinate [RHEA:16809]

Pathway: propanoate degradation (organic acid metabolism) in Bacillus smithii 7_3_47FAA.
